L-cysteine biosynthesis in Streptococcus sinensis

Class: Amino-acid biosynthesis. Proteins placed by automatic annotation (unreviewed entries).

Sub-pathway: L-cysteine from L-serine
Step 1 of 2: serine O-acetyltransferase (EC 2.3.1.30). Genes: SSIN_1510 (A0A0A0DF80)
  L-serine + acetyl-CoA = O-acetyl-L-serine + CoA [RHEA:24560]
Step 2 of 2: cysteine synthase (EC 2.5.1.47). Genes: SSIN_1605 (A0A0A0DI22)
  O-acetyl-L-serine + hydrogen sulfide = L-cysteine + acetate [RHEA:14829]
